PK27147.1 targets (part 2 of 2)
Cannabis sativa, PlantRegMap

Method: promoter scan with the factor's binding motif, no further support

Genes with the motif in their promoter, continued:
PK07692.1_3, PK15927.3, PK00127.1, PK21724.1_5, PK01673.1_3, PK09793.1, PK29266.1, PK16671.1, PK04341.1_5, PK05991.1_2, PK29169.1_2, PK05162.1, PK23091.1_2, PK15279.2_2, PK19934.1_3, PK07889.1, PK07032.1_3, PK09967.1_3, PK14497.2, PK19953.1_2, PK04690.1, PK06667.2, PK02405.1, PK20756.2_2, PK16448.1,
PK02649.1_2, PK09189.2, PK23599.1_4, PK02829.1, PK04531.1_2, PK06821.1, PK02713.1, PK10515.1_3, PK01023.13_3, PK06181.1_2, PK14906.1_44, PK28979.1_2, PK08781.1, PK02574.1_4, PK12476.1, PK22295.1, PK16380.1_4, PK14906.1_102, PK06930.2_2, PK11281.6, PK01023.14_34, PK14193.1_4, PK19256.1_2, PK18799.1_4, PK03074.1,
PK17135.2_2, PK03105.2_3, PK13853.1_2, PK01787.3, PK12736.1, PK03114.1, PK06614.4_160, PK19813.3_4, PK01191.1, PK17144.1, PK07754.1_3, PK05274.1, PK00795.1, PK17240.1, PK16012.1, PK15632.1_3, PK01100.1_2, PK12223.1, PK24605.1_5, PK04290.2, PK07315.2, PK10554.1_4, PK26602.1_4, PK01326.1_2, PK23897.1,
PK07430.1, PK13573.4_3, PK05046.1_2, PK17738.1, PK17610.1, PK02915.4, PK29121.1, PK26017.1, PK21520.2, PK08992.1, PK14278.14, PK28509.1_3, PK01390.1_3, PK25198.1, PK15165.1_5, PK02800.1_4, PK24956.2, PK07754.1_2, PK14270.1_2, PK10704.1, PK25596.1, PK16299.1_257, PK08975.1_2, PK02683.2, PK16969.1_2,
PK16513.1, PK21925.1, PK15317.1, PK26602.1_20, PK04363.1, PK11908.14, PK13569.1_2, PK03105.2_2, PK22586.1, PK21530.1_2, PK16998.1_3, PK11619.1_2, PK21958.4, PK08188.1_4, PK09137.1_2, PK15945.1, PK15017.2, PK12940.1_3, PK12132.14, PK11536.1, PK02899.1, PK19463.1_2, PK01641.1_25, PK29834.1_3, PK07384.1_2,
PK03957.1_2, PK06070.1_3, PK28520.1, PK04588.1, PK18282.1, PK27771.1_2, PK16727.8, PK16684.1_3, PK00136.6_3, PK09544.1, PK17457.2, PK08658.2_3, PK04404.1_2, PK08995.1, PK05880.1, PK11158.2_2, PK21199.1_9, PK09686.1_3, PK24391.1, PK16582.1_2, PK16127.1_2, PK26905.1, PK11461.1, PK26714.1, PK09793.2_2,
PK03109.1, PK27659.1, PK11473.1, PK02987.4_121, PK14951.1_4, PK06546.1, PK26742.1, PK08491.1, PK25439.1, PK22508.1, PK22244.1, PK24608.2_3, PK01443.1_3, PK15870.1, PK29809.1, PK07709.4, PK18103.2_2, PK29171.1_2, PK05389.1, PK13352.1, PK18355.1, PK02987.2_63, PK06810.1, PK13960.1_3, PK03044.2,
PK13164.1, PK15865.1, PK19076.1_2, PK04046.1_2, PK13593.1_3, PK07223.2, PK06574.1_3, PK24297.1_2, PK01100.3_2, PK14692.1_4, PK21724.1_3, PK04994.1_3, PK03814.1_2, PK23195.2_2, PK23442.1, PK12279.2_3, PK07121.1, PK01474.1, PK09966.1_2, PK04847.1, PK01580.2_2, PK25961.1, PK10977.1_2, PK00819.3, PK14906.1_96,
PK07521.1, PK29587.1_2, PK01915.3, PK02804.1_2, PK29814.1, PK18835.1_2, PK01228.2_2, PK10935.3_2, PK05613.2, PK08579.1_2, PK27619.1, PK11366.1, PK08642.1_2, PK05847.1_3, PK25540.3, PK01736.1_4, PK18156.1, PK08335.1, PK09383.1_2, PK21890.1, PK19007.1, PK08198.1, PK04173.1_4, PK09930.1, PK14074.1,
PK06841.1, PK11704.1, PK16299.1_258, PK07621.1_3, PK25408.1, PK15805.1_4, PK21707.1, PK01274.3, PK13791.1_3, PK18318.3_2, PK10087.1_2, PK27596.1, PK07677.1, PK05096.1, PK08902.1_3, PK19323.1, PK28671.1, PK26133.2_2, PK29518.3_2, PK14414.1, PK00980.1, PK28272.1, PK03762.1_2, PK17231.5, PK20215.1_6,
PK13607.2_2, PK01958.3, PK08156.1_2, PK11336.1, PK04153.1, PK14620.1, PK06200.2, PK17939.1_2, PK07615.1_3, PK01580.1_4, PK22529.2, PK12767.4, PK24890.1, PK20525.1, PK16650.1_2, PK09740.2_2, PK01032.1, PK23032.1, PK19342.1, PK25901.1, PK10191.4, PK29006.1_2, PK01711.1_4, PK03978.1_7, PK10561.1,
PK19343.1_2, PK21550.1_2, PK09001.3, PK26733.1_2, PK22945.1_2, PK15992.1_5, PK08592.1, PK13297.1, PK01556.1_31, PK20771.1, PK27943.1_3, PK19529.1, PK16162.1_2, PK02452.1, PK00630.1, PK25365.1, PK24571.2, PK27816.1_2, PK19570.1, PK02698.1, PK12651.1, PK05936.1, PK09839.1_3, PK04290.1, PK25785.1,
PK23565.2, PK05369.1_3, PK03333.2, PK01906.3_2, PK05255.1, PK24605.1_15, PK24887.2, PK11136.1, PK20064.1, PK10912.2, PK02999.1_3, PK02677.2_113, PK13313.1_6, PK03054.1_3, PK23299.1_10, PK28271.1, PK24283.2_3, PK16830.1_2, PK11480.4, PK08473.1_3, PK04163.1, PK25569.1, PK02419.1_2, PK27920.1, PK06425.1_4,
PK10087.1_3, PK01673.3_2, PK24039.1, PK14819.3, PK18456.1, PK03151.1, PK16599.1, PK21840.1_2, PK03525.1_2, PK11555.1, PK28561.1_6, PK24296.1_2, PK03246.2, PK16241.6, PK05422.1, PK26124.1, PK11122.1, PK14052.1, PK26837.1, PK21439.1_7, PK05566.1_2, PK09446.1_8, PK09643.1, PK01284.1_2, PK02987.2_249,
PK00494.2_3, PK22180.1, PK26561.1, PK17372.1, PK08003.1_2, PK01646.2, PK04513.3_3, PK05104.2, PK16159.1_4, PK03267.1_2, PK13240.1_2, PK02510.10, PK05234.1, PK26342.1_3, PK10192.5, PK22186.1, PK11056.3, PK27033.1, PK01641.1_45, PK04545.1, PK01038.7_6, PK23565.2_2, PK19379.2, PK28686.1_2, PK12464.2,
PK03351.1, PK01390.1_24, PK11054.1, PK09977.1, PK28374.1, PK27524.1, PK03535.2, PK10795.3, PK05388.1, PK11459.1_3, PK03091.1, PK17387.1, PK24210.1_4, PK10872.1, PK20215.2_3, PK15580.1, PK23237.1_2, PK24705.1, PK13499.1, PK00473.1, PK22998.1_3, PK23384.2, PK13873.1, PK00260.1_162, PK07315.2_2,
PK18782.1, PK00550.2_2, PK08075.1_4, PK02052.2_4, PK11501.1_4, PK11501.2, PK12875.1_2, PK10370.2, PK01911.1, PK03846.2_3, PK20876.1, PK15895.1_2, PK08718.2, PK25593.1_2, PK14034.1_4, PK19245.1, PK02987.2_27, PK27771.1_3, PK29171.1, PK11003.1, PK15226.1, PK10610.1_2, PK26553.1, PK15390.1_5, PK07524.1,
PK02020.1_5, PK18282.1_3, PK18129.1, PK02847.2, PK05396.1, PK04168.1, PK10412.1, PK14751.2_2, PK14193.1_2, PK19084.1_2, PK14374.5, PK23729.1, PK11322.2, PK03074.2_2, PK23729.1_2, PK20450.1_2, PK15330.1, PK19868.1_2, PK01163.1, PK15832.1, PK13791.1_2, PK11530.1, PK16097.2_3, PK14889.1, PK23647.1,
PK29874.1, PK11718.1, PK07211.1, PK00406.3, PK13543.1_2, PK26602.1_9, PK05842.1_2, PK26239.1, PK15149.1, PK10355.1, PK20827.1_3, PK25161.1_2, PK02646.1_3, PK14892.1_2, PK04001.2_2, PK14202.1, PK28641.1, PK20717.5_3, PK02611.1_3, PK16708.2_2, PK16089.1_2, PK07058.1, PK07245.1, PK19084.1_3, PK23766.1_2,
PK10649.3_2, PK28060.1, PK06574.1, PK11224.1, PK16299.1_105, PK03412.1, PK19159.1_2, PK26602.1_25, PK23887.1, PK01778.1, PK17109.1, PK17368.2, PK12545.1, PK04241.2_3, PK25983.1_2, PK11459.2_4, PK23597.1_3, PK18937.1, PK05457.2, PK07276.2, PK20574.2_4, PK04241.1_5, PK08003.1, PK09796.2, PK23202.1,
PK21699.1_3, PK07557.1, PK09617.1, PK24136.1, PK00161.1, PK24375.1_3, PK17954.1_2, PK18463.1, PK20042.1_2, PK05579.2_3, PK05094.6, PK01895.1, PK27836.1, PK14966.1_2, PK01730.1_2, PK01972.6, PK24297.1, PK10049.1, PK15017.5_2, PK10515.1_2, PK13310.1_2, PK24030.1_2, PK16090.4, PK15143.1, PK05003.3_2,
PK06963.1, PK10517.1_5, PK04919.1_4, PK16562.1, PK28523.1, PK04503.2, PK17558.1, PK23536.1_2, PK17018.1_2, PK12532.1_3, PK18558.1_2, PK07017.1_2, PK05991.1_3, PK06689.1_3, PK13912.1, PK01388.5_3, PK18608.1_2, PK24253.1, PK04974.2, PK14906.1_56, PK27923.1, PK21825.1_3, PK15272.1_3, PK23792.1, PK12457.5,
PK15010.1_2, PK21015.1, PK05894.1, PK10083.2_2, PK22506.1, PK01556.2_3, PK14356.1_3, PK13948.1_2, PK11273.1, PK14751.1, PK03374.5, PK12664.1, PK15365.1, PK03803.1, PK00136.6_2, PK08501.1_2, PK10103.1_2, PK19958.1_2, PK19539.1, PK29518.3, PK12319.2, PK22128.1_2, PK06856.1, PK10723.3, PK00166.2_3,
PK21901.1_2, PK15237.2, PK19229.1_3, PK02987.2_182, PK10902.1_2, PK06049.1_2, PK08028.1_2, PK13246.1, PK21664.1, PK25228.1_2, PK11842.1_3, PK11562.3, PK06821.2, PK20629.2, PK00382.1_3, PK06995.4, PK18270.1, PK29007.1_6, PK20717.4_4, PK26872.1_3, PK21274.1_2, PK13157.1, PK22325.1, PK00136.1_3, PK06835.1_3,
PK17269.1, PK04381.2_4, PK16448.2_2, PK21687.2_2, PK22011.1_2, PK27691.1, PK01787.1_2, PK23063.1, PK12571.2_2, PK23130.1, PK07276.2_2, PK10782.1, PK05094.4_3, PK15197.1_3, PK29144.1_3, PK29055.1, PK09930.1_2, PK10452.1, PK00482.1_2, PK15715.1, PK10452.1_2, PK14057.1, PK09669.1, PK29710.1_2, PK02240.2_2,
PK01100.6, PK08718.1, PK13593.1, PK03459.1, PK04890.2_2, PK16390.1, PK25299.1_4, PK27754.1, PK27383.1, PK26493.1, PK12474.1, PK28772.1_3, PK01556.2_15, PK06636.1_2, PK05417.3_2, PK08745.2, PK28313.1_3, PK18451.1, PK17848.3, PK02748.1_5, PK01978.1, PK08679.2, PK00158.1_3, PK26748.1_2, PK20695.1,
PK24605.1_8, PK05460.1, PK11003.1_2, PK04277.1, PK22769.1, PK07762.1_5, PK24956.1, PK12522.1, PK12086.1, PK26983.1_5, PK23903.2, PK01641.1_7, PK15319.1, PK02814.1_2, PK02708.1_2, PK11322.1, PK20836.1_5, PK05585.1_2, PK11346.1, PK07609.1, PK06827.1, PK02649.1_3, PK09584.4, PK18608.1, PK15795.3,
PK22300.1_4, PK02247.4, PK15807.2, PK18199.1, PK17250.1_2, PK11200.1, PK02418.1_2, PK03957.1, PK10032.1_4, PK19932.1_3, PK14570.1, PK26631.1, PK17819.1, PK25952.1, PK06530.1, PK03140.4, PK20342.1_4, PK20453.1, PK10457.1, PK16146.1, PK20592.1, PK07597.2_2, PK27082.1_2, PK24537.1, PK17731.1,
PK00182.1_3, PK17544.1, PK22115.1_2, PK01904.4, PK27509.1_2, PK08855.1_2, PK16299.1_32, PK14306.1, PK07177.1, PK14748.2, PK19119.1, PK21199.1_7, PK08853.1, PK17954.1_3, PK24605.1_19, PK17369.8, PK16007.2_3, PK08679.3, PK18835.1, PK27157.1_8, PK11604.1_12, PK13739.1, PK06592.1, PK00478.1_3, PK07843.2,
PK09815.1_2, PK19223.1, PK06095.2, PK24608.2, PK21901.1_5, PK28914.1, PK00141.1_4, PK14548.1_37, PK15694.1_5, PK16007.1_3, PK08251.1, PK16425.1, PK03957.2, PK03454.3_3, PK19437.1, PK05172.2_2, PK03957.1_3, PK14906.1_50, PK16315.1_2, PK14892.1, PK03814.1, PK19013.1, PK20793.1_3, PK15487.1, PK23971.1,
PK01641.1_40, PK03279.8, PK09504.1, PK20784.1, PK23129.1_3, PK19030.1_3, PK27046.1_2, PK09984.2, PK19061.2, PK02033.2_2, PK10328.1, PK27389.1, PK24303.1, PK11037.3, PK19182.1, PK23988.1, PK23365.1, PK25520.1, PK01023.8, PK27705.1_3, PK11276.2, PK15766.1, PK05842.1, PK03333.1, PK11908.13,
PK14814.1_2, PK20230.1_2, PK15607.2_3, PK20408.2, PK12697.1, PK06744.2, PK28489.1, PK01269.6, PK13914.2, PK00136.6_4, PK03083.1, PK16810.1_3, PK14325.1, PK14981.2, PK16727.9, PK15279.1_3, PK08820.1_3, PK29170.1_2, PK13189.1, PK21380.1, PK07315.1, PK16299.1_323, PK20179.1, PK23400.1, PK14876.1,
PK29578.1, PK17228.1, PK25679.1, PK06131.2, PK02803.1, PK09333.1, PK19501.2, PK09124.1, PK02987.2_176, PK22905.1, PK11312.2, PK19256.1, PK03978.1_3, PK08755.1_2, PK04513.3_2, PK25666.2, PK19804.1_3, PK13821.1_2, PK03707.2, PK24248.1_5, PK16856.1, PK25740.1_2, PK16942.1, PK13166.1_2, PK03957.2_2,
PK09576.3, PK26082.1_2, PK08805.1_2, PK04184.1_3, PK26695.1, PK22831.1_2, PK17292.1_2, PK08524.1_3, PK01388.12, PK04200.2_2, PK14451.1_4, PK00012.2_5, PK13181.1_2, PK01487.1_94, PK15562.1, PK14906.1_68, PK28188.1_5, PK21748.1, PK21525.1, PK00136.6, PK03114.2, PK13125.1, PK25834.1_14, PK08892.1, PK04819.1_4,
PK28329.1_2, PK21193.1_2, PK08966.1_4, PK27033.1_4, PK20973.1_2, PK14906.1_91, PK21773.1_2, PK19528.1, PK04430.1_4, PK06011.4, PK23346.3_2, PK07754.2_2, PK14156.1, PK16278.1_2, PK25303.1_13, PK25016.1_2, PK09067.1_2, PK07152.1, PK02208.1, PK03481.1, PK04574.2, PK15857.1, PK17514.1_2, PK02104.1_2, PK19604.1_2,
PK08753.3, PK11760.1, PK27587.1, PK09709.1, PK14250.1_5, PK03207.2_2, PK02562.1_2, PK13747.2_2, PK10836.15_2, PK24982.1_3, PK20510.1_2, PK02868.1_3, PK12767.5, PK17170.1_2, PK06929.1_2, PK27700.1, PK01556.2_23, PK18195.1, PK07152.2, PK27046.1, PK10836.4_2, PK17135.2, PK24197.2, PK20640.1_2, PK06167.2,
PK11646.1_2, PK24192.1, PK15010.1, PK17525.1, PK03054.1_2, PK18981.1, PK12574.1, PK04189.2_3, PK09395.2, PK26602.1_29, PK00592.1_3, PK14878.1_2, PK17231.3, PK11663.2, PK28840.1, PK07868.2, PK00838.5, PK12935.1, PK14906.1_70, PK13828.1, PK25494.1_2, PK19711.1_2, PK17728.1, PK09793.1_2, PK10554.2_3,
PK13406.1_2, PK23903.2_2, PK17052.1, PK02172.2_2, PK05561.1, PK20839.1, PK01390.1_2, PK11089.2, PK22273.1_3, PK13307.1_2, PK09984.1, PK01551.1, PK16900.3, PK00627.1, PK00250.1, PK19707.1, PK24859.1, PK14208.2_2, PK18611.1_2, PK22376.1_5, PK00837.1, PK14951.1, PK24780.1, PK00330.1_2, PK13935.1,
PK14193.1_5, PK26797.1, PK10018.2, PK01580.1_5, PK09954.1, PK14751.2, PK28092.1_5, PK03089.1, PK25189.1_2, PK17322.1_2, PK10451.1_2, PK29618.1, PK18741.1, PK02987.4_70, PK02620.1, PK09576.1, PK16604.1_2, PK03986.1, PK01388.7, PK08739.1, PK06614.4_184, PK09320.1_2, PK14771.1, PK04290.2_2, PK07697.1_2,
PK24605.1_13, PK11037.3_2, PK03500.1_2, PK03351.1_2, PK22137.1, PK01197.2, PK10083.3_2, PK17410.2, PK06385.1, PK27033.2, PK12672.1_3, PK29305.1, PK29147.1, PK01487.1_99, PK02648.1, PK08517.1_2, PK07690.1_2, PK01100.3, PK23804.1_4, PK11860.1_4, PK18027.2, PK01005.1_2, PK15172.1, PK10634.1, PK08516.1,
PK09289.1, PK17394.1_2, PK22249.1, PK07652.3, PK16299.1_10, PK00305.2, PK28307.1, PK22769.1_3, PK21370.1, PK06360.1, PK11247.1, PK13041.1_8, PK00976.2, PK16219.1, PK16147.1_2, PK27007.1, PK09870.1, PK28258.1_3, PK14074.1_2, PK01844.1_7, PK12279.2_2, PK14906.1_94, PK13378.2, PK02586.1, PK24809.1_2,
PK09883.1, PK01556.2_16, PK05918.1_4, PK12308.1_2, PK27033.1_3, PK08694.1, PK05892.1_4, PK25262.1, PK13567.1, PK25775.1, PK02635.1_2, PK19813.2, PK02997.1_4, PK14906.1_15, PK14256.1_2, PK20342.2_2, PK09823.1, PK14497.1_2, PK28658.1_2, PK09641.2, PK03687.3, PK06352.1, PK11339.1, PK11391.1, PK04568.1_2,
PK08613.1, PK03292.1_2, PK07615.2, PK02677.1_95, PK27705.1, PK06401.2, PK12066.1, PK01907.1, PK10437.1, PK00166.1_3, PK06699.2, PK25090.1, PK11261.3_2, PK02635.1_3, PK20453.1_3, PK19346.1, PK22769.1_2, PK09145.1, PK14659.1_3, PK18089.1_3, PK16866.1_5, PK10620.35, PK23825.1_2, PK18683.1, PK17604.2,
PK06171.1_2, PK26678.1_2, PK03440.1, PK28415.1, PK26602.1_5, PK21071.1, PK03571.1, PK14566.1, PK16727.9_2, PK14504.1, PK27705.1_2, PK18543.1, PK13583.1, PK08074.3, PK00837.1_4, PK17275.1, PK05628.1_2, PK10032.1, PK27373.1_3, PK02987.4_155, PK11018.1_37, PK20355.2, PK15562.1_2, PK10082.1, PK28092.1,
PK04117.1, PK26678.1_3, PK01390.1_15, PK01487.1_229, PK14011.2, PK27528.1, PK06180.2_2, PK23021.1_3, PK06607.2, PK04914.2, PK19501.2_2, PK04430.2, PK28114.1, PK00374.2_2, PK24140.1_2, PK11908.20, PK16586.1, PK04117.1_2, PK18465.1, PK19577.1, PK10967.1_3, PK02902.1_2, PK12260.1_2, PK16727.6, PK04001.2,
PK19775.1, PK01023.14_73, PK03924.1_2, PK14906.1_134, PK01697.1, PK05934.1_2, PK02987.4_292, PK02677.2_169, PK14752.2, PK26786.1, PK20215.1_3, PK13181.1, PK04195.1_2, PK03572.2, PK11631.2, PK14362.1_2, PK15143.1_2, PK14086.1_2, PK28489.1_2, PK08745.1, PK16299.1_223, PK03542.1, PK06818.2, PK19173.3_67, PK16533.1,
PK11908.12, PK29516.1, PK26060.1, PK04616.1, PK03639.1_6, PK00494.1_3, PK11438.1_2, PK23195.1_2, PK09872.1, PK03724.2, PK29233.1, PK07263.1, PK05440.3, PK05304.1, PK12457.1, PK11458.1, PK25834.1_46, PK22271.1_2, PK26178.1, PK26358.1, PK22500.1, PK27642.1, PK01641.1_43, PK14127.1, PK04693.1,
PK11459.2_3, PK16147.1, PK17575.3_3, PK06924.2_2, PK01390.1_29, PK21352.1, PK29370.1, PK17831.2, PK03571.1_2, PK01895.1_4, PK12279.1_4, PK09107.2, PK27619.1_2, PK14531.1_3, PK22847.1, PK12588.1, PK20575.1, PK13171.1, PK13718.1_2, PK24391.1_2, PK16299.1_279, PK10041.1, PK18885.1_5, PK15827.1, PK09210.1_4,
PK01580.2, PK20756.1, PK09769.1, PK24775.1, PK11529.1, PK19216.1_2, PK17369.2_4, PK14497.1, PK11309.1_2, PK06700.1, PK24792.1, PK14151.2, PK25893.1, PK14791.1_3, PK10656.3, PK18424.3_8, PK10103.2_2, PK26013.1, PK25494.1, PK01377.2_6, PK04395.2_2, PK10701.2_2, PK07615.2_3, PK05757.1, PK00260.1_123,
PK01402.1_2, PK20565.1, PK26331.1, PK18355.1_2, PK13800.1, PK15140.1, PK09669.1_2, PK06202.1, PK07152.2_2, PK15138.1, PK29306.1, PK04724.1, PK03814.2, PK12351.1, PK05104.1, PK01023.14_63, PK17020.1_3, PK20140.1, PK10133.1, PK19577.2, PK13935.1_7, PK05650.2, PK27596.1_3, PK02515.1_3, PK27826.1,
PK00256.7_2, PK02868.1_2, PK15164.1_2, PK10548.1, PK06633.1, PK14906.1_14, PK24605.1, PK05522.1_3, PK00256.7, PK06957.2_2, PK27649.1, PK00260.1_80, PK14906.1_88, PK04659.2_2, PK00512.1, PK09938.3, PK00702.8, PK14349.1_4, PK11934.1_2, PK10586.1_2, PK10723.1, PK08975.1, PK29467.1_3, PK20144.2_2, PK00630.4,
PK29875.1_2, PK01893.1_3, PK04162.1, PK11999.1_3, PK19179.1_2, PK07119.1_2, PK02382.3_2, PK05003.4, PK00158.2_2, PK08909.1_3, PK05172.5_2, PK08145.2, PK21873.1_3, PK13676.1, PK07922.3, PK03716.1_2, PK04986.2, PK22317.1, PK23918.1, PK17394.2, PK01023.2_5, PK14633.1_3, PK14147.1, PK18018.2_4, PK13769.1_3,
PK24740.1_2, PK13960.3, PK19436.2, PK14443.1, PK01556.2_12, PK00039.18, PK15505.2, PK13330.1, PK21420.1, PK16384.1_2, PK23021.4_2, PK02209.4, PK01682.1, PK09197.2, PK03454.1_4, PK10383.1_3, PK01556.2_20, PK14358.1, PK00005.1, PK10998.1, PK20003.1, PK22024.1, PK15739.1_2, PK26852.1, PK26804.1,
PK11148.2_6, PK04904.1, PK18930.1_2, PK24269.1, PK26697.1, PK16258.4_2, PK03355.1_2, PK04092.1_2, PK15714.2, PK25363.1_2, PK12370.1, PK24332.1_2, PK18471.1_3, PK05202.3_3, PK26602.1_26, PK15270.1_3, PK03432.3, PK02235.1_2, PK09729.1, PK29427.1_2, PK28188.1_2, PK24299.2, PK15112.1, PK16299.1_39, PK12630.1,
PK06614.4_49, PK10983.29, PK00898.1_2, PK01015.1_3, PK20640.1, PK17751.3, PK18889.1, PK01347.1_2, PK01641.1_16, PK02375.2, PK29467.1_2, PK23721.1, PK14906.1_78, PK18645.1_2, PK07519.1_3, PK13935.1_10, PK01336.2, PK11352.1, PK13372.1_4, PK26602.1_16, PK00408.3, PK08656.2, PK27033.2_2, PK16028.1, PK21687.3_2,
PK29796.1, PK07738.1, PK14504.1_2, PK19564.1, PK17069.1_3, PK20328.1, PK24659.1_6, PK02677.2_54, PK22371.1_3, PK12494.1_2, PK16956.1, PK28440.1, PK15155.1, PK09842.1, PK27014.1_2, PK04805.6, PK11147.1, PK00555.2, PK18548.1, PK08826.1_3, PK27596.1_2, PK01000.3, PK10983.20, PK09913.1_2, PK26044.2,
PK01536.1, PK22251.1, PK10997.3, PK07101.2, PK24770.1, PK10100.1_3, PK13717.1, PK13036.1_2, PK02926.1, PK02681.2, PK03045.2_2, PK16107.2, PK21193.1, PK02754.1, PK19087.1, PK12205.1, PK29648.1_3, PK26432.1, PK29493.1_3, PK11908.17, PK12289.2_3, PK16514.1, PK05122.2, PK24195.1_3, PK12275.2,
PK24745.1_2, PK03461.1, PK04463.1, PK28275.1_2, PK08697.1, PK29829.1_3, PK25045.1_3, PK02678.1_2, PK02233.1, PK11261.6, PK12709.1_3, PK07568.1_2, PK17660.1, PK04330.1_2, PK18560.1, PK14769.1, PK00645.1, PK19176.1, PK16299.1_3, PK10650.1, PK13602.1, PK18465.2, PK26783.1, PK25046.1_2, PK10690.3,
PK12942.1_2, PK01673.3_3, PK14193.1, PK13319.1, PK10844.1, PK00984.1_2, PK26893.1, PK17912.1_2, PK20816.1_3, PK11308.1, PK03020.1, PK25663.1_4, PK26602.1_8, PK20408.1_2, PK14497.2_2, PK07255.1_3, PK18163.1, PK21222.1, PK15100.1, PK04290.1_2, PK18558.1_5, PK06863.1, PK09084.2_2, PK16170.1_3, PK29170.1,
PK18726.1, PK27486.1_2, PK12113.3, PK04587.1_4, PK16707.1, PK17566.1_2, PK08538.1, PK22935.1, PK28641.1_2, PK08202.1_5, PK08781.1_6, PK25013.1, PK05788.1, PK29876.1, PK25363.1_4, PK25635.1, PK17859.2, PK01369.1_2, PK17523.2, PK10836.3_2, PK14543.1, PK07058.2, PK16087.1_2, PK02007.2_2, PK15762.1_4,
PK12069.1_2, PK26472.1, PK22685.1, PK17345.1, PK10983.25, PK24979.1_3, PK28805.1_2, PK02053.1, PK01915.3_2, PK06960.2, PK24202.1_3, PK23628.1_2, PK21997.1_4, PK11526.1_3, PK15010.1_3, PK28984.1, PK16220.1, PK02803.1_2, PK23046.1_2, PK05388.1_3, PK27014.1, PK13085.1_2, PK10062.1_3, PK19647.3, PK13411.1,
PK01023.11_4, PK05946.3, PK20717.3, PK09112.1, PK29387.2, PK03203.2, PK28496.1, PK08066.1, PK04904.1_3, PK04415.2, PK10892.1, PK15122.2, PK26133.2, PK00849.1, PK14282.3, PK14566.2, PK11704.1_2, PK17351.1_4, PK12867.1_2, PK04221.1, PK10983.19, PK19757.1, PK11178.2, PK12532.1, PK20189.1,
PK08517.1_3, PK23849.1, PK25110.1, PK06600.1, PK18452.1, PK03505.2, PK11464.1, PK00006.2, PK01305.1, PK10434.2, PK06667.3, PK10191.4_2, PK04643.1_2, PK12621.3, PK26077.1_2, PK14906.1_115, PK08902.1_2, PK06817.1, PK01641.1_10, PK08501.1, PK24805.1, PK16600.1_2, PK04088.1_2, PK13008.1_2, PK06216.1_2,
PK28115.1, PK26510.1, PK10244.1_2, PK10407.2_2, PK18451.2_2, PK16733.1_3, PK20177.2_2, PK10619.1_3, PK08555.1, PK14906.1_109, PK07152.1_2, PK00336.1_2, PK26602.1_14, PK17912.1_3, PK04888.1, PK02052.1_4, PK12683.1_2, PK06871.1, PK25309.1_2, PK07183.1_2, PK21492.1_2, PK16932.3, PK25510.1, PK05972.1_2, PK03175.1_4,
PK02987.4_120, PK07706.1, PK25056.1, PK00072.1_3, PK18150.1, PK04621.3, PK10597.1, PK05094.2_4, PK22237.1, PK09067.1, PK22312.1, PK26872.1, PK12832.1_2, PK12676.2_3, PK05172.5, PK10075.1, PK07553.2, PK04195.1, PK07245.1_2, PK12069.1, PK16455.1_4, PK08662.1_4, PK10570.1, PK08272.1, PK19726.2,
PK11612.2, PK19426.1, PK06369.1, PK26311.1, PK08580.1, PK23419.1_3, PK27235.1, PK23953.1, PK08137.1_2, PK14058.3, PK16780.1_3, PK25673.2_2, PK07017.1_3, PK24299.1_2, PK03770.1_2, PK28533.1, PK03849.2, PK25913.1, PK22697.2_2, PK08633.1, PK28949.1, PK12927.1_2, PK08585.2, PK29587.1, PK09333.1_2,
PK06498.1, PK27070.1_466, PK00911.2, PK20177.2, PK01198.4, PK12767.3, PK24017.2_3, PK09815.1_3, PK19666.1, PK04297.2_3, PK03383.1, PK26082.1, PK16573.1_2, PK10556.6, PK28654.1_2, PK23825.1, PK15165.1_3, PK14027.1, PK20376.1, PK00775.1, PK10807.1_3, PK14011.1, PK13846.2, PK29506.1, PK00753.3_2,
PK17913.1, PK04929.3, PK08771.1_2, PK21940.1, PK13919.3, PK20043.1, PK14944.1, PK09094.1, PK29769.1, PK02351.1_2, PK00375.1, PK01193.2, PK08075.1_2, PK06490.9, PK29217.1_2, PK26574.1_3, PK19130.1_3, PK19224.1, PK21896.1, PK12536.2_2, PK11908.3, PK12494.1, PK14906.1_77, PK18069.1, PK13089.1,
PK13411.1_2, PK07505.1_3, PK25358.1, PK14543.1_2, PK19179.1, PK09652.1, PK01641.1_9, PK01078.1_2, PK01661.1, PK03660.1_2, PK24657.1, PK06827.1_2, PK14906.1_61, PK28098.1_2, PK03972.1, PK16559.1_2, PK23238.1, PK04867.1, PK13571.1_2, PK17613.1_3, PK23129.1_2, PK28092.1_8, PK25428.1
